A KEGG organism pathway
Organism: Mycosarcoma maydis (Eukaryotes > Fungi > Basidiomycetes > Ustilaginomycetes)
Projected from a reference pathway through KEGG orthologs, so not all of it need apply to this organism.
Only part of this genome's gene assignments is listed here.

[Reactions]
- Globotriaosylceramide => Lactosylceramide. H2O + Globotriaosylceramide <=> D-Galactose + Lactosylceramide (R05961, EC 3.2.1.22). Catalysed by alpha-galactosidase: UMAG_04503.
- Globoside => Globotriaosylceramide. H2O + Globoside <=> N-Acetyl-D-galactosamine + Globotriaosylceramide (R05963, EC 3.2.1.52). Catalysed by hexosaminidase: UMAG_00695.

Name of this pathway: Glycosphingolipid biosynthesis - globo and isoglobo series - Mycosarcoma maydis
KEGG pathway uma00603
Class: Metabolism > Glycan biosynthesis and metabolism
